Target: FAM209B
Organism: Homo sapiens
Evidence: text mining, prediction, high-throughput screens or automatic expansion of pathway diagrams; not curated as such by hand
Identifier: Q5JX69
Protein name: Protein FAM209B

Text-mined or predicted regulation:
Transcription factors without a cited paper, each regulates transcription of FAM209B: CTCF, ESR1, FOXA1, GATA3, HNF4A, TFAP2C [PAZAR, DoRothEA confidence D]

Intercellular roles and location: intracellular, transmembrane, transmembrane predicted